A KEGG organism pathway
Organism: Frankia casuarinae (Prokaryotes > Bacteria > Actinomycetota > Frankia)
The steps and any description are KEGG's general ones. This genome's genes are matched to them by orthology.

## Reaction sequence 1 (genes listed for only part of it)
Step 1: Pyruvate => (R)-2-Methylmalate. Reaction R07399. No gene is listed for this step.
Step 2: (R)-2-Methylmalate <=> 2-Methylmaleate. (R)-2-Methylmalate <=> 2-Methylmaleate + H2O (R03896, EC 4.2.1.35). Catalysed by 3-isopropylmalate/(R)-2-methylmalate dehydratase large subunit: Francci3_3621; 3-isopropylmalate/(R)-2-methylmalate dehydratase small subunit: Francci3_3620.
Step 3: 2-Methylmaleate <=> D-erythro-3-Methylmalate. 2-Methylmaleate + H2O <=> D-erythro-3-Methylmalate (R03898, EC 4.2.1.35). Catalysed by 3-isopropylmalate/(R)-2-methylmalate dehydratase large subunit: Francci3_3621; 3-isopropylmalate/(R)-2-methylmalate dehydratase small subunit: Francci3_3620.
Step 4: D-erythro-3-Methylmalate <=> 2-Oxobutanoate. 2-Oxobutanoate + CO2 + NADH + H+ <=> D-erythro-3-Methylmalate + NAD+ (R00994, EC 1.1.1.85). Catalysed by 3-isopropylmalate dehydrogenase: Francci3_3632.

## Further reactions
  Pyruvate => (S)-2-Acetolactate. (S)-2-Acetolactate + CO2 <=> 2 Pyruvate (R00226, EC 2.2.1.6). Catalysed by acetolactate synthase I/II/III large subunit: Francci3_3640; acetolactate synthase I/III small subunit: Francci3_3639.
  Propanoyl-CoA + Glyoxylate <=> L-erythro-3-Methylmalyl-CoA (R00934, EC 4.1.3.24). Catalysed by malyl-CoA/(S)-citramalyl-CoA lyase: Francci3_2805.
  Itaconate <=> Itaconyl-CoA. ATP + Itaconate + CoA <=> ADP + Orthophosphate + Itaconyl-CoA (R02404, EC 6.2.1.5). Catalysed by succinyl-CoA synthetase alpha subunit: Francci3_0652; succinyl-CoA synthetase beta subunit: Francci3_0651.
  Itaconyl-CoA <=> Itaconate. Succinyl-CoA + Itaconate <=> Succinate + Itaconyl-CoA (R02407, EC 2.8.3.-). Catalysed by itaconate CoA-transferase: Francci3_2429.
  (3S)-Citramalyl-CoA <=> Pyruvate. (3S)-Citramalyl-CoA <=> Acetyl-CoA + Pyruvate (R00237, EC 4.1.3.25). Catalysed by malyl-CoA/(S)-citramalyl-CoA lyase: Francci3_2805.
  (S)-2-Methylmalate <=> (3S)-Citramalyl-CoA. Succinyl-CoA + (S)-2-Methylmalate <=> Succinate + (3S)-Citramalyl-CoA (R03154, EC 2.8.3.22). Catalysed by itaconate CoA-transferase: Francci3_2429.

The pathway described above: C5-Branched dibasic acid metabolism - Frankia casuarinae
KEGG pathway fra00660
Class: Metabolism > Carbohydrate metabolism
